Proline biosynthesis in Vibrio anguillarum M3

Genome GCF_000462975.1 (Gammaproteobacteria); 3 of 4 orthologous groups present.

- ProB, Glutamate 5-kinase (COG0263; EC 2.7.2.11): N175_RS04460 (WP_041769106.1, 379 aa)
  L-glutamate + ATP = L-glutamyl 5-phosphate + ADP
- ProA, Gamma-glutamyl phosphate reductase (COG0014; EC 1.2.1.41): N175_RS04465 (WP_013856192.1, 416 aa)
  L-glutamate 5-semialdehyde + phosphate + NADP(+) = L-glutamyl 5-phosphate + NADPH + H(+)
- ProC, Pyrroline-5-carboxylate reductase (COG0345; EC 1.5.1.2): N175_RS13115 (WP_040122939.1, 272 aa)
  (1) L-proline + NAD(+) = (S)-1-pyrroline-5-carboxylate + NADH + 2 H(+). (2) L-proline + NADP(+) = (S)-1-pyrroline-5-carboxylate + NADPH + 2 H(+)
Not found in this genome: OCDMu (COG2423)
